Pathway: Limonene and pinene degradation - Aquipseudomonas campi
KEGG pathway pcam00903
Organism: Aquipseudomonas campi (Prokaryotes > Bacteria > other Gammaproteobacteria > Aquipseudomonas)
The steps and any description are KEGG's general ones. This genome's genes are matched to them by orthology.
Class: Metabolism > Metabolism of terpenoids and polyketides

[Reactions]
- (3S,6R)-6-Isopropenyl-3-methyl-2-oxo-oxepanone => (5R)-6-Hydroxy-5-isopropenyl-2-methylhexanoate. (3S,6R)-6-Isopropenyl-3-methyl-2-oxo-oxepanone + H2O <=> (5R)-6-Hydroxy-5-isopropenyl-2-methylhexanoate (R06391, EC 3.1.1.83). Catalysed by epsilon-lactone hydrolase: HNE05_06410.
- (4R,7R)-4-Isopropenyl-7-methyl-2-oxo-oxepanone => (3R)-6-Hydroxy-3-isopropenyl-heptanoate. (4R,7R)-4-Isopropenyl-7-methyl-2-oxo-oxepanone + H2O <=> (3R)-6-Hydroxy-3-isopropenyl-heptanoate (R06390, EC 3.1.1.83). Catalysed by epsilon-lactone hydrolase: HNE05_06410.
- (3S,6S)-6-Isopropenyl-3-methyl-2-oxo-oxepanone => (5S)-6-Hydroxy-5-isopropenyl-2-methylhexanoate. (3S,6S)-6-Isopropenyl-3-methyl-2-oxo-oxepanone + H2O <=> (5S)-6-Hydroxy-5-isopropenyl-2-methylhexanoate (R06393, EC 3.1.1.83). Catalysed by epsilon-lactone hydrolase: HNE05_06410.
- (4S,7R)-4-Isopropenyl-7-methyl-2-oxo-oxepanone => (3S)-6-Hydroxy-3-isopropenyl-heptanoate. (4S,7R)-4-Isopropenyl-7-methyl-2-oxo-oxepanone + H2O <=> (3S)-6-Hydroxy-3-isopropenyl-heptanoate (R06392, EC 3.1.1.83). Catalysed by epsilon-lactone hydrolase: HNE05_06410.
